EMBL GEMs Solimonas flava DSM 18980: Vitamins and Cofactor Biosynthesis
Organism: Solimonas flava DSM 18980
5 reactions and 3 genes.
The model file names no subsystems; reactions are grouped by the subsystem or pathway that their identifiers have in BiGG, VMH, KEGG or MetaCyc, so a group may be only a fragment of its pathway.

- Coenzyme A + H2O -> 2 H+ + Pantetheine 4'-phosphate + Adenosine 3',5'-bisphosphate in the cytosol. Acyl Carrier Protein Synthase (EC 3.6.1.-), encoded by WP_084615765.1.
- 4-Amino-5-hydroxymethyl-2-methylpyrimidine + CTP -> 4-Amino-2-methyl-5-phosphomethylpyrimidine + CDP + H+ in the cytosol. Hydroxymethylpyrimidine kinase (CTP), encoded by WP_028008149.1.
- 4-Amino-5-hydroxymethyl-2-methylpyrimidine + UTP -> 4-Amino-2-methyl-5-phosphomethylpyrimidine + H+ + UDP in the cytosol. Hydroxymethylpyrimidine kinase (UTP), encoded by WP_028008149.1.
- 4-Amino-5-hydroxymethyl-2-methylpyrimidine + GTP -> 4-Amino-2-methyl-5-phosphomethylpyrimidine + GDP + H+ in the cytosol. Hydroxymethylpyrimidine kinase (GTP), encoded by WP_028008149.1.
- D-4'-Phosphopantothenate + CTP + L-Cysteine -> N-((R)-4-Phosphopantothenoyl)-L-cysteine + CDP + H+ + Phosphate in the cytosol. Phosphopantothenate-cysteine ligase (EC 6.3.2.5), encoded by WP_043113154.1.